Chromatin organisation > DNA methylation > RNA-directed DNA methylation (RdDM) pathway > DNA methylation accessory complex (DDR) > component RDM1
Citrus clementina, MapMan bin assignment (PLAZA 5.0)

Identifier: 12.5.1.14.3
Parent bin: Chromatin organisation > DNA methylation > RNA-directed DNA methylation (RdDM) pathway > DNA methylation accessory complex (DDR)

Genes assigned to this bin (1):
- LOC18032617 (protein RDM1)
